Sulfate assimilation in Eolophus roseicapilla

Class: Sulfur metabolism. Proteins placed by automatic annotation (unreviewed entries).

Other members. Genes: Papss1 (EOLROS_R07730, A0A851XAP3), Papss2 (EOLROS_R05526, A0A851XVP6)
